Chromatin organisation > DNA methylation > ROS1-mediated DNA demethylation > ROS1-recruitment complex > transposon-derived factor HDP1
Punica granatum, MapMan bin assignment (PLAZA 5.0)

Identifier: 12.5.3.2.4
Parent bin: Chromatin organisation > DNA methylation > ROS1-mediated DNA demethylation > ROS1-recruitment complex

Genes assigned to this bin (1):
- PGR031G0089
